Phosphatidylglycerol biosynthesis in Drosophila virilis

Class: Phospholipid metabolism. Proteins placed by automatic annotation (unreviewed entries).

Sub-pathway: phosphatidylglycerol from CDP-diacylglycerol
Step 1 of 2: CDP-diacylglycerol--glycerol-3-phosphate 1-phosphatidyltransferase (EC 2.7.8.5). Genes: Dvir\GJ24337 (Dvir_GJ24337, B4LX11)
  a CDP-1,2-diacyl-sn-glycerol + sn-glycerol 3-phosphate = a 1,2-diacyl-sn-glycero-3-phospho-(1'-sn-glycero-3'-phosphate) + CMP + H(+) [RHEA:12593]
